# Coenzyme metabolism > iron-sulfur cluster assembly machinery > plastidial SUF system > assembly phase > SUF-SE sulfur transfer complex > component SUF-E1

Organism: Oryza sativa Kitaake
Source: MapMan bin assignment (PLAZA 5.0)

Genes assigned to this bin (1):
- OsKitaake09g030100

Identifier: 7.11.1.1.2.2
Parent bin: Coenzyme metabolism > iron-sulfur cluster assembly machinery > plastidial SUF system > assembly phase > SUF-SE sulfur transfer complex
